A KEGG organism pathway
Organism: Singulisphaera photorubra (Prokaryotes > Bacteria > Planctomycetota > Singulisphaera)
Derived from the reference map by orthology, which does not show that the pathway is active here.
Only part of this genome's gene assignments is listed here.

[Reactions]
- Succinate + Quinone => Fumarate + Hydroquinone. Quinone + Succinate <=> Hydroquinone + Fumarate (R02164, EC 1.3.5.1). Catalysed by succinate dehydrogenase flavoprotein subunit: sdhA (V5E97_21035).
- Ubiquinone + NADH + H+ => Ubiquinol + NAD+. Ubiquinone + NADH + H+ + 4 H+ <=> Ubiquinol + NAD+ + 4 H+ (R11945, EC 7.1.1.2). Catalysed by NADH-quinone oxidoreductase subunit A: V5E97_15715; NADH-quinone oxidoreductase subunit B: nuoB (V5E97_34360); NADH-quinone oxidoreductase subunit F: nuoF (V5E97_34340); NADH-quinone oxidoreductase subunit H: nuoH (V5E97_15720), nuoH (V5E97_34330); NADH-quinone oxidoreductase subunit K: nuoK (V5E97_15730), nuoK (V5E97_34315); NADH-quinone oxidoreductase subunit L: nuoL (V5E97_38510); NADH-quinone oxidoreductase subunit M: V5E97_12925; NAD(P)H-quinone oxidoreductase subunit 5: nuoL (V5E97_34310).

[Other genes on the map]
- ppk1 (V5E97_14470): polyphosphate kinase [K00937; EC 2.7.4.1]
- atpB (V5E97_22150): F-type H+-transporting ATPase subunit a [K02108]
- atpE (V5E97_22155): F-type H+-transporting ATPase subunit c [K02110]
- atpA (V5E97_22170): F-type H+/Na+-transporting ATPase subunit alpha [K02111; EC 7.1.2.2, 7.2.2.1]
- atpD (V5E97_22180): F-type H+/Na+-transporting ATPase subunit beta [K02112; EC 7.1.2.2, 7.2.2.1]
- atpH (V5E97_22165): F-type H+-transporting ATPase subunit delta [K02113]
- atpC (V5E97_22185): F-type H+-transporting ATPase subunit epsilon [K02114]
- atpG (V5E97_22175): F-type H+-transporting ATPase subunit gamma [K02115]
- cyoE (V5E97_22220): heme o synthase [K02257; EC 2.5.1.141]

The pathway described above: Oxidative phosphorylation - Singulisphaera photorubra
KEGG pathway sing00190
Class: Metabolism > Energy metabolism

[Modules complete in this genome]
- NADH:quinone oxidoreductase, prokaryotes (M00144)
- Succinate dehydrogenase, prokaryotes (M00149)
- F-type ATPase, prokaryotes and chloroplasts (M00157)
